Cadherin signaling - Athene cunicularia (burrowing owl)
KEGG pathway acun04519
Organism: Athene cunicularia (burrowing owl) (Eukaryotes > Animals > Birds > Strigiformes)
Derived from the reference map by orthology, which does not show that the pathway is active here.
Only part of this genome's gene assignments is listed here.

[Interactions and regulation (reference wiring, genes placed by orthology)]
  The complex of WASF1 + ABI2 + NCKAP1 + CYFIP1/CYFIP2 activates ARPC5 group (ARPC5, ARPC3, ARPC1B, ARPC1A, ACTR3B, ACTR3, ACTR2, ARPC2).
  ARPC5 group activates ACTB/113483859 [ACTB_G1].
  WNT16 group (WNT16, WNT4, WNT2B, WNT2, WNT3A, WNT3, WNT5A, WNT5B, WNT6, WNT7B, WNT7A, WNT8B, WNT8A, WNT10A, WNT11, WNT9A, WNT9B, 113486790 [WNT4], 113480098 [WNT11]) activates the complex of LRP5/LRP6 + FZD10 group (FZD10, FZD9, FZD8, FZD5, FZD3, FZD7, FZD4, FZD6).
  The complex of LRP5/LRP6 + FZD10 group activates DVL3/DVL1.
  DVL3/DVL1 inhibits the complex of GSK3B + AXIN1/AXIN2 + APC.
  CDH2 group (CDH2, CDH4, CDH5, CDH7, CDH8, CDH10, CDH11, CDH12, CDH13, CDH17, CDH18, CDH20, CDH19, CDH26, CDH23, CDH22, 113484597 [CDH1]) dissociates from CTNND1/113476639 [CTNND2] and CTNNB1.
  CTNND1/113476639 [CTNND2] activates VAV3/VAV2.
  CTNND1/113476639 [CTNND2] inhibits RHOA/RHOC.
  VAV3/VAV2 activates CDC42 and RAC1/RAC2/RAC3.
  RHOA/RHOC activates ROCK1/ROCK2.
  ROCK1/ROCK2 indirectly activates CHUK/IKBKB.
  CHUK/IKBKB phosphorylates NFKBIA.
  NFKBIA dissociates from NFKB1.
  CTNNB1 indirectly activates CTNNB1.
  CTNNB1 dissociates from CTNNA2/CTNNA3/CTNNA1.
  CTNNB1 activates the complex of LEF1/TCF7/TCF7L2 + CREBBP/EP300.
  CTNNA2/CTNNA3/CTNNA1 inhibits CHUK/IKBKB.
  GSK3B inhibits CTNNB1 by phosphorylation.
  The complex of 113485118 [PCDHA] + 113485435 [PCDHB] + PCDHGC3 inhibits PTK2B.
  PTK2B inhibits RAC1/RAC2/RAC3.
  PTK2B inhibits GSK3B by phosphorylation.
  RAC1/RAC2/RAC3 activates WASF1.
  PCDHGC3 indirectly activates AXIN1/AXIN2.
  AXIN1/AXIN2 activates the complex of GSK3B + APC + CSNK1A1.
  PCDHGC3 inhibits CTNNB1.
  CDH2 group binds CTNNB1 and CTNND1/113476639 [CTNND2].
  CDH2 group activates EGFR, MET, FLT4/KDR, IGF1R and PDGFRA/PDGFRB.
  CTNND1/113476639 [CTNND2] activates ARHGAP35.
  ARHGAP35 inhibits RHOA/RHOC.
  CTNNB1 binds CTNNA2/CTNNA3/CTNNA1.
  CTNNA2/CTNNA3/CTNNA1 binds LIMD1/WTIP, ACTB/113483859 [ACTB_G1] and FMN1 group (FMN1, AFDN, LIMA1, TJP1, VCL, ACTN1).
  CTNNA2/CTNNA3/CTNNA1 activates the complex of WWC1 + NF2/113487272 [NF2].
  LIMD1/WTIP indirectly activates the complex of TEAD1/TEAD4 + YAP1/WWTR1.
  LIMD1/WTIP inhibits the complex of LATS1/LATS2 + MOB1B/MOB1A.
  The complex of LATS1/LATS2 + MOB1B/MOB1A inhibits the complex of TEAD1/TEAD4 + YAP1/WWTR1 by phosphorylation.
  FMN1 group binds ACTB/113483859 [ACTB_G1].
  WWC1 activates the complex of LATS1/LATS2 + MOB1B/MOB1A.
  NF2/113487272 [NF2] activates the complex of SAV1 + STK3.
  The complex of SAV1 + STK3 activates LATS1/LATS2 by phosphorylation.
  PCDH7 group (PCDH7, PCDH11X, PCDH20, PCDH1, PCDH9) inhibits PPP1CB/PPP1CC and CTNNB1.
  PCDH18 group (PCDH18, PCDH19, PCDH8, PCDH12, PCDH17, 113485175 [PCDH12_17_18]) indirectly activates the complex of GSK3B + APC + CSNK1A1.
  PCDH18 group activates TAOK3/TAOK1.
  PCDH18 group binds CDH2/CDH11.
  TAOK3/TAOK1 activates MAP2K3 by phosphorylation.
  MAP2K3 activates MAPK12 group (MAPK12, MAPK11, 113488967 [P38], 113488974 [P38]) by phosphorylation.
  MAPK12 group activates the complex of CDH2 + PCDH18 group + TAOK3/TAOK1.
  EGFR indirectly activates RRAS2 group (RRAS2, MRAS, HRAS, KRAS, NRAS).
  RRAS2 group activates RAF1.
  RAF1 activates MAP2K1/MAP2K2 by phosphorylation.
  MAP2K1/MAP2K2 activates MAPK1 by phosphorylation.
  PCDH18 group binds CDH2 and the complex of WASF1 + ABI2 + NCKAP1 + CYFIP1/CYFIP2.
  The complex of WASF1 + ABI2 + NCKAP1 + CYFIP1/CYFIP2 activates ARPC5 group.
  ACTB/113483859 [ACTB_G1] indirectly activates CDH2 and GABRR1 group (GABRR1, GABRR3, GABRA5, GABRA2, GABRA4, GABRA3, GABRA1, GABRA6, GABRB1, GABRB3, GABRB2, GABRD, GABRG3, GABRG1, GABRG2, GABRP, 113477709 [GABRR], 113480137 [GABRE], 113481768 [GABRP], 113480118 [GABRQ]).
  PCDH18 group binds GABRR1 group.
  ERBIN inhibits SHOC2.
  SHOC2 activates RRAS2 group.
  PKP1 inhibits the complex of YWHAZ group (YWHAZ, YWHAQ, YWHAB, YWHAE, YWHAH, YWHAG) + YAP1/WWTR1.
  PKP2 indirectly activates YAP1/WWTR1.
  PCDH15 binds CDH23.
  CDH23 binds USH1C/USH1G.
  USH1C/USH1G binds MYO1B group (MYO1B, MYO1E, MYO1H, MYO1C, MYO1D, MYO1F, MYO7A).
  CDH23 binds PCDH15.
  PCDH15 binds the complex of LHFPL4 group (LHFPL4, LHFPL6, LHFPL5, LHFPL2) + TMIE + TMC2 group (TMC2, TMC3, TMC5, TMC7, TMC1) + CIB2.
  WNT16 group activates the complex of LRP5/LRP6 + FZD10 group.
  The complex of LRP5/LRP6 + FZD10 group indirectly activates CTNNB1.
  CTNNB1 activates the complex of LEF1/TCF7/TCF7L2 + CREBBP/EP300.
  The complex of DSG2/113476767 [DSG4] + 113476123 [DSC2] binds the complex of PKP3/PKP1/PKP2 + DSP.
  The complex of DSG2/113476767 [DSG4] + 113476123 [DSC2] indirectly activates GJA1 and SCN3B/113488458 [SCN4B].
  The complex of PKP3/PKP1/PKP2 + DSP binds DES group (DES, VIM, 113489056 [KRT1], 113489060 [KRT1], 113489062 [KRT1], 113489063 [KRT1], 113491012 [KRT2], 113491029 [KRT2], 113491030 [KRT2]).
  DCHS1/DCHS2 binds FAT4.
  FAT4 binds AMOTL1/AMOTL2, the complex of MPDZ + PALS1 and ATN1/RERE.
  CELSR3/CELSR1 binds the complex of CELSR3/CELSR1 + VANGL1/VANGL2.
  FAT3/FAT1/FAT2 binds ATN1/RERE, ABI2 group (ABI2, NCKAP1, CYFIP1, CYFIP2, WASF1) and EVL/ENAH.
  VANGL1/VANGL2 activates PRICKLE2/PRICKLE1.
  WNT5A group (WNT5A, WNT5B, WNT11, 113480098 [WNT11]) activates the complex of CELSR3/CELSR1 + FZD10 group.
  The complex of CELSR3/CELSR1 + FZD10 group activates the complex of DVL3/DVL1 + ANKRD6.
  The complex of DVL3/DVL1 + ANKRD6 activates DAAM2/DAAM1.
  The complex of DVL3/DVL1 + ANKRD6 indirectly activates RAC1/RAC2/RAC3.
  DAAM2/DAAM1 dissociates from RHOA/RHOC.
  RHOA/RHOC indirectly activates MAPK10/MAPK8/MAPK9.
  RAC1/RAC2/RAC3 indirectly activates MAPK10/MAPK8/MAPK9.

[Genes]
  WNT2B (113488894): protein Wnt-2b isoform X1 [K00182]
  WNT2 (113491227): protein Wnt-2 [K00182]
  WNT3A (113476678): protein Wnt-3a [K00312]
  WNT3 (113489202): proto-oncogene Wnt-3 [K00312]
  113486790: protein Wnt-4-like [K00408]
  WNT4 (113487831): protein Wnt-4 [K00408]
  WNT5A (113484834): protein Wnt-5a [K00444]
  WNT5B (113491596): protein Wnt-5b [K00444]
  WNT6 (113482396): protein Wnt-6 isoform X1 [K00445]
  WNT7B (113475861): protein Wnt-7b [K00572]
  WNT7A (113484979): protein Wnt-7a [K00572]
  WNT8B (113481529): protein Wnt-8b [K00714]
  WNT8A (113485446): protein Wnt-8a [K00714]
  WNT9A (113476677): protein Wnt-9a [K01064]
  WNT9B (113489203): protein Wnt-9b [K01064]
  WNT10A (113482131): protein Wnt-10a [K01357]
  113480098: protein Wnt-11b-like [K01384]
  WNT11 (113486194): protein Wnt-11 [K01384]
  WNT16 (113491231): protein Wnt-16 [K01558]
  APC (113489551): adenomatous polyposis coli protein isoform X1 [K02085]
  CTNNB1 (113476513): catenin beta-1 isoform X1 [K02105]
  AXIN1 (113485942): axin 1 [K02157]
  FZD3 (113478486): frizzled-3 [K02329]
  DVL3 (113483491): segment polarity protein dishevelled homolog DVL-3 isoform X1 [K02353]
  DVL1 (113487790): segment polarity protein dishevelled homolog DVL-1 [K02353]
  FZD4 (113483252): frizzled-4 [K02354]
  FZD8 (113477222): frizzled-8 [K02375]
  FZD5 (113482522): frizzled-5 [K02375]
  FZD6 (113476659): frizzled-6 [K02376]
  FZD7 (113482562): frizzled-7 [K02432]
  NFKB1 (113479867): nuclear factor NF-kappa-B p105 subunit isoform X1 [K02580]
  TCF7 (113485114): transcription factor 7 [K02620]
  HRAS (113481169): GTPase HRas [K02833]
  FZD10 (113486304): frizzled-10 [K02842]
  FZD9 (113487130): frizzled-9 [K02842]
  LRP5 (113481166): low-density lipoprotein receptor-related protein 5 isoform X1 [K03068]
  LRP6 (113491157): low-density lipoprotein receptor-related protein 6 isoform X1 [K03068]
  GSK3B (113479281): glycogen synthase kinase-3 beta [K03083; EC 2.7.11.26]
  EGFR (113477535): epidermal growth factor receptor isoform X1 [K04361; EC 2.7.10.1]
  PDGFRA (113479434): platelet-derived growth factor receptor alpha isoform X1 [K04363; EC 2.7.10.1]
  RAF1 (113484728): RAF proto-oncogene serine/threonine-protein kinase isoform X1 [K04366; EC 2.7.11.1]
  MAP2K1 (113484193): dual specificity mitogen-activated protein kinase kinase 1 [K04368; EC 2.7.12.2]
  MAP2K2 (113489457): dual specificity mitogen-activated protein kinase kinase 2 [K04369; EC 2.7.12.2]
  MAPK1 (113486052): mitogen-activated protein kinase 1 [K04371; EC 2.7.11.24]
  AXIN2 (113486959): axin 2 [K04385]
  RAC1 (113485871): ras-related C3 botulinum toxin substrate 1 [K04392]
  CDC42 (113487836): cell division control protein 42 homolog isoform X1 [K04393]
  STK3 (113476167): serine/threonine-protein kinase 3 [K04412]
  TAOK3 (113486150): serine/threonine-protein kinase TAO3 isoform X1 [K04429; EC 2.7.11.1]
  TAOK1 (113487094): serine/threonine-protein kinase TAO1 [K04429; EC 2.7.11.1]
  MAP2K3 (113485588): dual specificity mitogen-activated protein kinase kinase 3 isoform X1 [K04432; EC 2.7.12.2]
  MAPK10 (113479790): mitogen-activated protein kinase 10 isoform X1 [K04440; EC 2.7.11.24]
  MAPK8 (113481395): mitogen-activated protein kinase 8 isoform X1 [K04440; EC 2.7.11.24]
  MAPK9 (113485089): mitogen-activated protein kinase 9 isoform X1 [K04440; EC 2.7.11.24]
  113488967: mitogen-activated protein kinase 14 isoform X1 [K04441; EC 2.7.11.24]
  113488974: mitogen-activated protein kinase 13-like [K04441; EC 2.7.11.24]
  MAPK12 (113491236): mitogen-activated protein kinase 12 [K04441; EC 2.7.11.24]
  MAPK11 (113491286): mitogen-activated protein kinase 11 [K04441; EC 2.7.11.24]
  CHUK (113481883): inhibitor of nuclear factor kappa-B kinase subunit alpha [K04467; EC 2.7.11.10]
  TCF7L2 (113481635): transcription factor 7-like 2 isoform X1 [K04491]
  LEF1 (113479673): lymphoid enhancer-binding factor 1 [K04492]
  CREBBP (113485808): CREB-binding protein [K04498; EC 2.3.1.48]
  EP300 (113490095): histone acetyltransferase p300 isoform X1 [K04498; EC 2.3.1.48]
  PSEN1 (113480611): presenilin-1 isoform X1 [K04505; EC 3.4.23.-]
  VANGL1 (113482392): vang-like [K04510]
  VANGL2 (113488613): vang-like [K04510]
  PRICKLE2 (113484749): prickle [K04511]
  PRICKLE1 (113491529): prickle [K04511]
  DAAM2 (113478059): dishevelled associated activator of morphogenesis [K04512]
  DAAM1 (113480454): dishevelled associated activator of morphogenesis [K04512]
  RHOA (113485019): transforming protein RhoA [K04513]
  RHOC (113488804): rho-related GTP-binding protein RhoC [K04513]
  ROCK1 (113476436): rho-associated protein kinase 1 isoform X1 [K04514; EC 2.7.11.39]
  PSEN2 (113478947): presenilin-2 isoform X1 [K04522; EC 3.4.23.-]
  CELSR1 (113491343): cadherin EGF LAG seven-pass G-type receptor 1 isoform X1 [K04600]
  CELSR3 (113484759): cadherin EGF LAG seven-pass G-type receptor 3 isoform X1 [K04602]
  NFKBIA (113480478): NF-kappa-B inhibitor alpha [K04734]
  SCN3B (113488473): voltage-gated sodium channel type III beta [K04847]
  113488458: voltage-gated sodium channel type IV beta [K04848]
  IGF1R (113483985): insulin-like growth factor 1 receptor [K05087; EC 2.7.10.1]
  PDGFRB (113485173): platelet-derived growth factor receptor beta [K05089; EC 2.7.10.1]
  FLT4 (113485325): vascular endothelial growth factor receptor 3 isoform X1 [K05097; EC 2.7.10.1]
  KDR (113479117): vascular endothelial growth factor receptor 2 [K05098; EC 2.7.10.1]
  MET (113491414): hepatocyte growth factor receptor isoform X1 [K05099; EC 2.7.10.1]
  RYK (113483736): tyrosine-protein kinase RYK isoform X1 [K05128; EC 2.7.10.1]
  GABRA5 (113478624): gamma-aminobutyric acid receptor subunit alpha [K05175]
  GABRA2 (113479082): gamma-aminobutyric acid receptor subunit alpha [K05175]
  GABRA4 (113479213): gamma-aminobutyric acid receptor subunit alpha [K05175]
  GABRA3 (113479984): gamma-aminobutyric acid receptor subunit alpha [K05175]
  GABRA1 (113485260): gamma-aminobutyric acid receptor subunit alpha [K05175]
  GABRA6 (113485421): gamma-aminobutyric acid receptor subunit alpha [K05175]
  GABRB1 (113479063): gamma-aminobutyric acid receptor subunit beta [K05181]
  GABRB3 (113481733): gamma-aminobutyric acid receptor subunit beta [K05181]
  GABRB2 (113485196): gamma-aminobutyric acid receptor subunit beta [K05181]
  GABRD (113487913): gamma-aminobutyric acid receptor subunit delta [K05184]
  113480137: gamma-aminobutyric acid receptor subunit epsilon [K05185]
  GABRG3 (113478631): gamma-aminobutyric acid receptor subunit gamma [K05186]
  GABRG1 (113479312): gamma-aminobutyric acid receptor subunit gamma [K05186]
  GABRG2 (113485167): gamma-aminobutyric acid receptor subunit gamma [K05186]
  113481768: gamma-aminobutyric acid receptor subunit pi [K05189]
  GABRP (113485313): gamma-aminobutyric acid receptor subunit pi [K05189]
  113477709: gamma-aminobutyric acid receptor subunit rho [K05190]
  GABRR1 (113477710): gamma-aminobutyric acid receptor subunit rho [K05190]
  GABRR3 (113479593): gamma-aminobutyric acid receptor subunit rho [K05190]
  113480118: gamma-aminobutyric acid receptor subunit theta [K05192]
  ATN1 (113479393): atrophin-1 (dentatorubral-pallidoluysian atrophy protein) [K05626]
  RERE (113487771): arginine-glutamic acid dipeptide repeats protein [K05628]
  113484597: cadherin 1, type 1, E-cadherin [K05689]
  CTNND1 (113481096): catenin (cadherin-associated protein), delta 1 [K05690]
  CTNNA2 (113479032): catenin alpha [K05691]
  CTNNA3 (113481923): catenin alpha [K05691]
  CTNNA1 (113485071): catenin alpha [K05691]
  113483859: actin, cytoplasmic type 5 [K05692]
  ACTB (113485595): actin, cytoplasmic 1 [K05692]
  ACTN1 (113480355): alpha-actinin-1 isoform X1 [K05699]
  VCL (113481644): vinculin [K05700]
  TJP1 (113483880): tight junction protein 1 [K05701]
  AFDN (113478737): afadin [K05702]
  VAV3 (113483019): guanine nucleotide exchange factor VAV3 isoform X1 [K05730]
  VAV2 (113486455): guanine nucleotide exchange factor VAV2 isoform X1 [K05730]
  ARHGAP35 (113490701): rho GTPase-activating protein 35 [K05732]
  ENAH (113478078): protein enabled homolog [K05746]
  CYFIP1 (113476269): cytoplasmic FMR1-interacting protein 1 isoform X1 [K05749]
  CYFIP2 (113485074): cytoplasmic FMR1-interacting protein 2 isoform X1 [K05749]
  NCKAP1 (113482076): nck-associated protein 1 isoform X1 [K05750]
  ABI2 (113482552): abl interactor 2 isoform X1 [K05751]
  WASF1 (113478707): wiskott-Aldrich syndrome protein family member 1 [K05753]
  ARPC5 (113482921): actin-related protein 2/3 complex subunit 5 [K05754]
  ARPC3 (113486169): actin-related protein 2/3 complex subunit 3 [K05756]
  ARPC1B (113485470): actin-related protein 2/3 complex subunit 1B [K05757]
  ARPC1A (113485601): actin-related protein 2/3 complex subunit 1A [K05757]
  ARPC2 (113482136): actin-related protein 2/3 complex subunit 2 [K05758]
  PTK2B (113478314): protein-tyrosine kinase 2-beta isoform X1 [K05871; EC 2.7.10.2]
  PALS1 (113480664): MAGUK p55 subfamily member 5 [K06091]
  MPDZ (113490111): multiple PDZ domain protein [K06095]
  AMOTL1 (113480292): angiomotin like [K06104]
  AMOTL2 (113483740): angiomotin like [K06104]
  NCSTN (113488614): nicastrin [K06171]
  APH1A (113489622): gamma-secretase subunit APH-1 [K06172]
  PPP1CB (113478943): serine/threonine-protein phosphatase PP1-beta catalytic subunit isoform X1 [K06269; EC 3.1.3.16]
  PPP1CC (113486130): serine/threonine-protein phosphatase PP1-gamma catalytic subunit [K06269; EC 3.1.3.16]
  CDH5 (113484477): cadherin 5, type 2, VE-cadherin [K06533]
  YWHAE (113487096): 14-3-3 protein epsilon [K06630]
  MOB1B (113479484): MOB kinase activator 1 [K06685]
  MOB1A (113488136): MOB kinase activator 1 [K06685]
  ADAM10 (113483904): LOW QUALITY PROTEIN: disintegrin and metalloproteinase domain-containing protein 10 [K06704; EC 3.4.24.81]
  CDH2 (113476452): cadherin 2, type 1, N-cadherin [K06736]
  CDH4 (113487521): cadherin 4, type 1, R-cadherin [K06797]
  CDH7 (113476327): cadherin 7, type 2 [K06799]
  CDH8 (113484321): cadherin 8, type 2 [K06800]
  CDH10 (113476492): cadherin 10, type 2, T2-cadherin [K06802]
  CDH11 (113484329): cadherin 11, type 2, OB-cadherin [K06803]
  CDH12 (113477036): cadherin 12, type 2, N-cadherin 2 [K06804]
  CDH18 (113476553): cadherin 18, type 2 [K06805]
  CDH19 (113476940): cadherin 19, type 2 [K06806]
  CDH20 (113477015): cadherin 20, type 2 [K06807]
  CDH13 (113484386): cadherin 13, H-cadherin [K06808]
  CDH17 (113476343): cadherin 17, LI cadherin [K06811]
  CDH22 (113487668): cadherin 22 [K06812]
  CDH23 (113481858): cadherin 23 [K06813]
  IKBKB (113488090): inhibitor of nuclear factor kappa-B kinase subunit beta [K07209; EC 2.7.11.10]
  GJA1 (113478307): gap junction alpha-1 protein [K07372]
  DSG2 (113477164): desmoglein 2 [K07597]
  113476767: desmoglein 4 [K07599]
  113476123: desmocollin 2 [K07601]
  113489056: keratin, type I cytoskeletal 19-like [K07604]
  113489060: keratin, type I cytoskeletal 10-like [K07604]
  113489062: keratin, type I cytoskeletal 19 [K07604]
  113489063: keratin, type I cytoskeletal 19-like [K07604]
  113491012: keratin, type II cytoskeletal 4-like [K07605]
  113491029: keratin, type II cytoskeletal 5-like [K07605]
  113491030: keratin, type II cytoskeletal 75-like [K07605]
  VIM (113477167): vimentin [K07606]
  DES (113482255): desmin [K07610]
  KRAS (113491163): GTPase KRas isoform X1 [K07827]
  NRAS (113488912): GTPase NRas [K07828]
  RRAS2 (113481185): ras-related protein R-Ras2 [K07830]
  MRAS (113482327): ras-related protein M-Ras [K07831]
  RAC2 (113490117): ras-related C3 botulinum toxin substrate 2 [K07860]
  RAC3 (113486843): ras-related C3 botulinum toxin substrate 3 [K07861]
  LATS1 (113478721): serine\/threonine-protein kinase LATS1 isoform X1 [K08791; EC 2.7.11.1]
  LATS2 (113481654): serine\/threonine-protein kinase LATS2 [K08791; EC 2.7.11.1]
  CSNK1A1 (113485069): casein kinase I isoform X1 [K08957; EC 2.7.11.1]
  TEAD1 (113481330): transcriptional enhancer factor [K09448]
  TEAD4 (113491535): transcriptional enhancer factor [K09448]
  MYO1B (113482455): unconventional myosin-Ib isoform X1 [K10356]
  MYO1E (113484064): unconventional myosin-Ie [K10356]
  MYO1H (113486253): unconventional myosin-Ih [K10356]
  MYO1C (113487095): unconventional myosin-Ic isoform X1 [K10356]
  MYO1D (113489235): unconventional myosin-Id [K10356]
  MYO1F (113489452): unconventional myosin-If [K10356]
  MYO7A (113486388): unconventional myosin-VIIa isoform X1 [K10359]
  FMN1 (113480357): formin 1 [K10367]
  DSP (113476518): desmoplakin [K10381]
  PKP1 (113489013): plakophilin 1 [K10387]
  PKP2 (113491455): plakophilin 2 [K12642]
  ERBIN (113489596): erbb2-interacting protein [K12796]
  YWHAZ (113476400): 14-3-3 protein beta/theta/zeta [K16197]
  YWHAQ (113478031): 14-3-3 protein beta/theta/zeta [K16197]
  YWHAB (113487571): 14-3-3 protein beta/theta/zeta [K16197]
  YWHAH (113486207): 14-3-3 protein gamma/eta [K16198]
  YWHAG (113487077): 14-3-3 protein gamma/eta [K16198]
  113485118: protocadherin alpha [K16493]
  113485435: protocadherin beta [K16494]
  PCDHGC3 (113485102): protocadherin gamma subfamily C [K16497]
  PCDH7 (113479185): protocadherin delta 1 [K16498]
  PCDH11X (113480006): protocadherin delta 1 [K16498]
  PCDH20 (113483782): protocadherin delta 1 [K16498]
  PCDH1 (113485087): protocadherin delta 1 [K16498]
  PCDH9 (113491280): protocadherin delta 1 [K16498]
  PCDH18 (113479742): protocadherin 12/17/18, delta 2 [K16499]
  PCDH19 (113480050): protocadherin 12/17/18, delta 2 [K16499, K28837]
  PCDH8 (113484370): protocadherin 12/17/18, delta 2 [K16499]
  113485175: protocadherin 12/17/18, delta 2 [K16499]
  PCDH12 (113485182): protocadherin 12/17/18, delta 2 [K16499]
  PCDH17 (113490786): protocadherin 12/17/18, delta 2 [K16499]
  PCDH15 (113481841): protocadherin-15 [K16500]
  FAT3 (113476320): protocadherin Fat 1/3 [K16506]
  FAT1 (113479017): protocadherin Fat 1/3 [K16506]
  FAT2 (113485259): protocadherin Fat 1/3 [K16506]
  DCHS1 (113476009): protocadherin-16/23 [K16507]
  DCHS2 (113479698): protocadherin-16/23 [K16507]
  FAT4 (113479634): protocadherin Fat 4 [K16669]
  LIMD1 (113476788): LIM domain-containing protein [K16682]
  WTIP (113484527): LIM domain-containing protein [K16682]
  NF2 (113486051): merlin [K16684]
  113487272: merlin [K16684]
  WWC1 (113485211): protein KIBRA [K16685]
  SAV1 (113480816): scaffold protein salvador [K16686]
  YAP1 (113483903): transcriptional coactivator YAP1 [K16687]
  WWTR1 (113483405): WW domain-containing transcription regulator protein 1 [K16820]
  ACTR2 (113478064): actin-related protein 2 [K17260]
  ROCK2 (113477643): rho-associated protein kinase 2 isoform X1 [K17388; EC 2.7.11.39]
  ACTR3B (113477058): actin-related protein 3B [K18584]
  ACTR3 (113482250): actin-related protein 3 [K18584]
  SHOC2 (113481599): leucine-rich repeat protein SHOC2 [K19613]
  ANKRD6 (113478552): ankyrin repeat domain-containing protein 6 [K21435]
  USH1C (113481098): harmonin [K21877]
  USH1G (113486781): Usher syndrome type-1G protein [K21878]
  TMC2 (113477284): transmembrane channel-like protein [K21988]
  TMC3 (113484124): transmembrane channel-like protein [K21988]
  TMC5 (113485672): transmembrane channel-like protein [K21988]
  TMC7 (113485834): transmembrane channel-like protein [K21988]
  TMC1 (113490072): transmembrane channel-like protein [K21988]
  CDH26 (113487501): cadherin 26 [K22658]
  LIMA1 (113491042): LIM domain and actin-binding protein 1 [K23026]
  EVL (113480549): Ena/VASP-like protein [K23487]
  113476639: catenin delta-2 [K23491]
  CIB2 (113483825): calcium and integrin-binding protein 2 [K23837]
  LHFPL4 (113484854): LHFPL tetraspan subfamily member protein [K23893]
  LHFPL6 (113486013): LHFPL tetraspan subfamily member protein [K23893]
  LHFPL5 (113489036): LHFPL tetraspan subfamily member protein [K23893]
  LHFPL2 (113489572): LHFPL tetraspan subfamily member protein [K23893]
  TMIE (113477424): transmembrane inner ear expressed protein [K23907]
  PKP3 (113480955): plakophilin 3 [K28841]
